EMBL GEMs Sporolactobacillus vineae DSM 21990 SL153: Histidine metabolism
Organism: Sporolactobacillus vineae DSM 21990 SL153
8 reactions and 9 genes.
The model file names no subsystems; reactions are grouped by the subsystem or pathway that their identifiers have in BiGG, VMH, KEGG or MetaCyc, so a group may be only a fragment of its pathway.

reaction | equation | compartment | EC | gene rule | PMID
Allantoate amidinohydrolase  reversible | Allantoate + H2O ⇌ (-)-Ureidoglycolate + Urea | cytosol | 3.5.3.4 | WP_010631467.1 | -
Histidinol-phosphate transaminase | L-Glutamate + 3-(Imidazol-4-yl)-2-oxopropyl phosphate → 2-Oxoglutarate + L-Histidinol phosphate | cytosol | 2.6.1.9 | WP_010631409.1 or WP_010632593.1 | -
Histidinol-phosphatase | H2O + L-Histidinol phosphate → L-Histidinol + Phosphate | cytosol | 3.1.3.15 | WP_010630657.1 | -
Histidinol dehydrogenase | H2O + L-Histidinol + 2 NAD+ → 3 H+ + L-Histidine + 2 NADH | cytosol | 1.1.1.23 | WP_010630444.1 | -
1-(5-phosphoribosyl)-5-[(5-phosphoribosylamino)methylideneamino)imidazole-4-carboxamide isomerase | 1-(5-Phosphoribosyl)-5-[(5-phosphoribosylamino)methylideneamino]imidazole-4-carboxamide ⇌ 5-[(5-phospho-1-deoxyribulos-1-ylamino)methylideneamino]-1-(5-phosphoribosyl)imidazole-4-carboxamide | cytosol | 5.3.1.16 | WP_010630441.1 | -
Phosphoribosylpyrophosphate synthetase | ATP + Alpha-D-Ribose 5-phosphate ⇌ AMP + H+ + 5-Phospho-alpha-D-ribose 1-diphosphate | cytosol | 2.7.6.1 | WP_010632674.1 | -
ATP phosphoribosyltransferase | ATP + 5-Phospho-alpha-D-ribose 1-diphosphate → Diphosphate + 1-(5-Phosphoribosyl)-ATP | cytosol | 2.4.2.17 | WP_010630445.1 | -
Phosphoribosyl-ATP pyrophosphatase | H2O + 1-(5-Phosphoribosyl)-ATP → H+ + Diphosphate + 1-(5-Phosphoribosyl)-AMP | cytosol | 3.6.1.31 | WP_010630439.1 | -

Genes: WP_010631467.1, WP_010630445.1, WP_010630444.1, WP_010630657.1, WP_010631409.1, WP_010632593.1, WP_010630439.1, WP_010630441.1, WP_010632674.1